Molybdopterin biosynthesis in Penicillium brasilianum

Class: Cofactor biosynthesis. Proteins placed by automatic annotation (unreviewed entries).

Member: molybdopterin synthase (EC 2.8.1.12). Genes: cnxH (PMG11_05795, A0A0F7TK20)
  2 [molybdopterin-synthase sulfur-carrier protein]-C-terminal-Gly-aminoethanethioate + cyclic pyranopterin phosphate + H2O = molybdopterin + 2 [molybdopterin-synthase sulfur-carrier protein]-C-terminal Gly-Gly + 2 H(+) [RHEA:26333]
Member: molybdopterin molybdotransferase (EC 2.10.1.1); molybdopterin adenylyltransferase (EC 2.7.7.75). Genes: PMG11_07044 (A0A0F7TTJ1)
  adenylyl-molybdopterin + molybdate = Mo-molybdopterin + AMP + H(+) [RHEA:35047]
  molybdopterin + ATP + H(+) = adenylyl-molybdopterin + diphosphate [RHEA:31331]
Member: molybdopterin-synthase adenylyltransferase (EC 2.7.7.80); molybdopterin synthase sulfurtransferase (EC 2.8.1.11). Genes: uba4 (PMG11_09893, A0A0F7TXF3)
  [molybdopterin-synthase sulfur-carrier protein]-C-terminal Gly-Gly + ATP + H(+) = [molybdopterin-synthase sulfur-carrier protein]-C-terminal Gly-Gly-AMP + diphosphate [RHEA:43616]
  [molybdopterin-synthase sulfur-carrier protein]-C-terminal Gly-Gly-AMP + S-sulfanyl-L-cysteinyl-[cysteine desulfurase] + AH2 = [molybdopterin-synthase sulfur-carrier protein]-C-terminal-Gly-aminoethanethioate + L-cysteinyl-[cysteine desulfurase] + A + AMP + 2 H(+) [RHEA:48612]
Member: cyclic pyranopterin monophosphate synthase (EC 4.6.1.17); GTP 3',8-cyclase (EC 4.1.99.22). Genes: PMG11_03698 (A0A0F7VAQ8)
  (8S)-3',8-cyclo-7,8-dihydroguanosine 5'-triphosphate = cyclic pyranopterin phosphate + diphosphate [RHEA:49580]
  GTP + AH2 + S-adenosyl-L-methionine = (8S)-3',8-cyclo-7,8-dihydroguanosine 5'-triphosphate + 5'-deoxyadenosine + L-methionine + A + H(+) [RHEA:49576]
Other members. Genes: cnxG (PMG11_01317, A0A0F7TE66)
